MapMan bin: Protein biosynthesis > ribosome biogenesis > large ribosomal subunit (LSU) > LSU processome > pre-60S ribosomal subunit nuclear assembly > assembly factor (SSF1)
Species: Cucumis sativus
Database: MapMan bin assignment (MapMan store resource 536)
Identifier: 17.1.2.2.1.1
Parent bin: Protein biosynthesis > ribosome biogenesis > large ribosomal subunit (LSU) > LSU processome > pre-60S ribosomal subunit nuclear assembly

Genes assigned to this bin (1):
- csav3_4g000800
